One subsystem of EMBL GEMs Bosea lupini LMG 26383 CCUG 61248 R 45681, a genome-scale metabolic model of Bosea lupini LMG 26383 CCUG 61248 R 45681: 129 reactions and 131 genes.
The model file names no subsystems; reactions are grouped by the subsystem or pathway that their identifiers have in BiGG, VMH, KEGG or MetaCyc, so a group may be only a fragment of its pathway.

1. 2hh24dd hydratase
   H2O + 2-Hydroxyhepta-2-4-dienedioate → 2,4-Dihydroxyhept-2-enedioate  (cytosol)
   Genes: WP_091840928.1

2. 2,4-dihydroxyhept-2-ene-1,7-dioic acid aldolase, EC 4.1.2.52
   2,4-Dihydroxyhept-2-enedioate → Pyruvate + Succinic semialdehyde  (cytosol)
   Genes: WP_091840930.1 or (WP_091840930.1 and WP_091843191.1)

3. 2-dehydro-3-deoxy-6-phosphogalactonate aldolase, EC 4.1.2.55
   2-Dehydro-3-deoxy-D-galactonate 6-phosphate ⇌ Glyceraldehyde 3-phosphate + Pyruvate  (cytosol)

4. Methylisocitrate lyase, EC 4.1.3.30
   Methylisocitrate ⇌ Pyruvate + Succinate  (cytosol)
   Genes: WP_091836760.1 or WP_091843818.1

5. 3-hydroxycinnamate hydroxylase, EC 1.14.13.127
   3-hydroxycinnamic acid + H+ + NADH + O2 → 2,3-dihydroxicinnamic acid + H2O + NAD+  (cytosol)
   Genes: WP_091830715.1 or WP_091841973.1

6. 2,3-dihydroxycinnamate 1,2-dioxygenase, EC 1.13.11.16
   2,3-dihydroxicinnamic acid + O2 → H+ + 2-hydroxy-6-ketononatrienedioate  (cytosol)

7. 2-hydroxy-6-ketononotrienedioate hydrolase, EC 3.7.1.14
   H2O + 2-hydroxy-6-ketononatrienedioate → Fumarate + H+ + 2-Oxopent-4-enoate  (cytosol)
   Genes: WP_091828608.1

8. 2-oxopent-4-enoate hydratase, EC 4.2.1.80
   H2O + 2-Oxopent-4-enoate → 4-Hydroxy-2-oxopentanoate  (cytosol)
   Genes: WP_091838145.1 or WP_091840928.1

9. 4-hydroxy-2-oxopentanoate aldolase, EC 4.1.3.39
   4-Hydroxy-2-oxopentanoate → Acetaldehyde + Pyruvate  (cytosol)

10. Aldehyde dehydrogenase (acetaldehyde, NAD), EC 1.2.1.5
   Acetaldehyde + H2O + NAD+ → Acetate + 2 H+ + NADH  (cytosol)
   Genes: WP_091830341.1 or WP_091832101.1 or WP_091834078.1 or WP_091836736.1 or WP_091837168.1 or WP_091838577.1

11. Aldehyde dehydrogenase (acetaldehyde, NADP), EC 1.2.1.5
   Acetaldehyde + H2O + NADP+ → Acetate + 2 H+ + NADPH  (cytosol)
   Genes: WP_091837168.1

12. 3-(3-hydroxy-phenyl)propionate hydroxylase, EC 1.14.13.127
   3-(3-hydroxy-phenyl)propionate + H+ + NADH + O2 → 3-(2,3-Dihydroxyphenyl)propanoate + H2O + NAD+  (cytosol)
   Genes: WP_091830715.1 or WP_091841973.1

13. 2,3-dihydroxypheylpropionate 1,2-dioxygenase, EC 1.13.11.16
   3-(2,3-Dihydroxyphenyl)propanoate + O2 → H+ + 2-Hydroxy-6-oxonona-2,4-diene-1,9-dioate  (cytosol)

14. 2-hydroxy-6-ketonona-2,4-dienedioic acid hydrolase, EC 3.7.1.14
   H2O + 2-Hydroxy-6-oxonona-2,4-diene-1,9-dioate → H+ + 2-Oxopent-4-enoate + Succinate  (cytosol)
   Genes: WP_091828608.1

15. 5-dehydro-D-gluconate reductase, EC 1.1.1.69
   5-Dehydro-D-gluconate + H+ + NADPH ⇌ D-Gluconate + NADP+  (cytosol)
   Genes: WP_091839065.1

16. Gluconokinase, EC 2.7.1.12
   ATP + D-Gluconate → 6-Phospho-D-gluconate + ADP + H+  (cytosol)
   Genes: WP_091830433.1

17. Arabinose-5-phosphate isomerase, EC 5.3.1.13
   D-Ribulose 5-phosphate ⇌ D-Arabinose 5-phosphate  (cytosol)
   Genes: WP_091834267.1

18. N-acetylmuramate 6-phosphate hydrolase, EC 4.2.1.126
   N-acetylmuramate 6-phosphate + H2O → N-Acetyl-D-glucosamine 6-phosphate + D-Lactate  (cytosol)

19. N-acetylglucosamine-6-phosphate deacetylase, EC 3.5.1.25
   N-Acetyl-D-glucosamine 6-phosphate + H2O → Acetate + D-Glucosamine 6-phosphate  (cytosol)
   Genes: WP_091838878.1

20. Glucosamine-6-phosphate deaminase, EC 3.5.99.6
   D-Glucosamine 6-phosphate + H2O → D-Fructose 6-phosphate + Ammonium  (cytosol)
   Genes: WP_091838883.1

21. Mannose-6-phosphate isomerase, EC 5.3.1.8
   D-Mannose 6-phosphate ⇌ D-Fructose 6-phosphate  (cytosol)
   Genes: WP_091842457.1

22. N-acetylmannosamine 6-phosphate epimerase, EC 5.1.3.9
   N-Acetyl-D-mannosamine 6-phosphate ⇌ N-Acetyl-D-glucosamine 6-phosphate  (cytosol)

23. N-Acetylneuraminate lyase, EC 4.1.3.3
   N-Acetylneuraminate → N-Acetyl-D-mannosamine + Pyruvate  (cytosol)
   Genes: WP_091831374.1 or WP_091832553.1

24. N-acetyl-D-mannosamine kinase, EC 2.7.1.60
   N-Acetyl-D-mannosamine + ATP → N-Acetyl-D-mannosamine 6-phosphate + ADP + H+  (cytosol)
   Genes: WP_091836912.1

25. Adenosine hydrolase, EC 3.2.2.8
   Adenosine + H2O → Adenine + D-Ribose  (cytosol)
   Genes: WP_091834522.1

26. Ribokinase, EC 2.7.1.15
   ATP + D-Ribose → ADP + H+ + Alpha-D-Ribose 5-phosphate  (cytosol)
   Genes: WP_091829751.1 or WP_091835591.1

27. Phosphopentomutase, EC 5.4.2, 5.4.2.2, 5.4.2.7
   Alpha-D-Ribose 1-phosphate ⇌ Alpha-D-Ribose 5-phosphate  (cytosol)
   Genes: WP_091833983.1 or WP_091835584.1

28. Alcohol dehydrogenase (methanol), EC 1.1.1.244
   Methanol + NAD+ ⇌ Formaldehyde + H+ + NADH  (cytosol)
   Genes: WP_091836067.1

29. Alcohol dehydrogenase (glycerol), EC 1.1.1.72
   D-Glyceraldehyde + H+ + NADH ⇌ Glycerol + NAD+  (cytosol)
   Genes: WP_091839044.1 or WP_091842130.1

30. Glycerol kinase, EC 2.7.1.30
   ATP + Glycerol → ADP + Glycerol 3-phosphate + H+  (cytosol)
   Genes: WP_091829808.1

31. Glycerol-3-phosphate dehydrogenase (NADP), EC 1.1.1.94
   Glycerol 3-phosphate + NADP+ ⇌ Dihydroxyacetone phosphate + H+ + NADPH  (cytosol)
   Genes: WP_091836331.1

32. Alkaline phosphatase, EC 3.1.3.2
   Dihydroxyacetone phosphate + H2O → Dihydroxyacetone + Phosphate  (cytosol)
   Genes: WP_091836243.1

33. Alcohol dehydrogenase (butanol), EC 1.1.1, 1.1.1.-
   NAD+ + Butanol ⇌ Butanal + H+ + NADH  (cytosol)
   Genes: WP_091836067.1 or WP_091842130.1

34. Aldehyde dehydrogenase (butanal, NAD)
   Butanal + H2O + NAD+ → Butyrate (n-C4:0) + 2 H+ + NADH  (cytosol)
   Genes: WP_091836736.1

35. Aldehyde dehydrogenase (propanal, NADP)
   H2O + NADP+ + Propanal → 2 H+ + NADPH + Propionate (n-C3:0)  (cytosol)
   Genes: WP_091837168.1

36. Acetate-CoA ligase (ADP-forming), EC 6.2.1.13
   ATP + CoA + Propionate (n-C3:0) → ADP + Phosphate + Propanoyl-CoA  (cytosol)
   Genes: WP_091836325.1

37. 2-methylcitrate synthase, EC 2.3.3.5
   H2O + Oxaloacetate + Propanoyl-CoA → 2-Methylcitrate + CoA + H+  (cytosol)

38. 2-methylcitrate dehydratase, EC 4.2.1.79
   2-Methylcitrate → Cis-2-Methylaconitate + H2O  (cytosol)

39. 2-methylisocitrate dehydratase, EC 4.2.1.99
   Cis-2-Methylaconitate + H2O ⇌ Methylisocitrate  (cytosol)
   Genes: WP_091843113.1

40. Pyruvate synthase
   2-Oxobutanoate + CoA + Ferredoxin (oxidized form 4:2) ⇌ CO2 + H+ + Propanoyl-CoA + Ferredoxin (reduced form 4:2)  (cytosol)

41. 4-methyl-2-oxopentaoate dehydrogenase (ferredoxin)
   4-Methyl-2-oxopentanoate + CoA + Ferredoxin (oxidized form 4:2) ⇌ CO2 + H+ + Isovaleryl-CoA + Ferredoxin (reduced form 4:2)  (cytosol)

42. Allantoate amidohydrolase, EC 3.5.3.9
   Allantoate + 2 H+ + 2 H2O → CO2 + 2 Ammonium + (-)-Ureidoglycolate  (cytosol)
   Genes: WP_091835329.1 or WP_091839398.1

43. L-fucose isomerase, EC 5.3.1.3
   D Arabinose ⇌ D-Ribulose  (cytosol)
   Genes: WP_091835495.1

44. 3,5-cyclic-nucleotide phosphodiesterase
   H2O + Cyclic diguanosine monophosphate → H+ + 5-Phosphoguanylyl(3->5)guanosine  (cytosol)
   Genes: WP_091828506.1 or WP_091829035.1 or WP_091837927.1 or WP_091839507.1 or WP_091841129.1 or WP_091841693.1

45. Cytidine hydrolase, EC 3.2.2.8
   Cytidine + H2O → Cytosine + D-Ribose  (cytosol)
   Genes: WP_091834522.1

46. Deoxyribokinase, EC 2.7.1.15
   ATP + Deoxyribose → 2-Deoxy-D-ribose 5-phosphate + ADP + H+  (cytosol)
   Genes: WP_091835591.1

47. Deoxyribose-phosphate aldolase, EC 4.1.2.4
   2-Deoxy-D-ribose 5-phosphate → Acetaldehyde + Glyceraldehyde 3-phosphate  (cytosol)
   Genes: WP_091835540.1

48. Phosphopentomutase 2 (deoxyribose), EC 5.4.2.7
   2-Deoxy-D-ribose 1-phosphate ⇌ 2-Deoxy-D-ribose 5-phosphate  (cytosol)
   Genes: WP_091833983.1

49. D(-)-tartrate dehydratase, EC 4.2.1.81
   D-tartrate → H2O + Oxaloacetate  (cytosol)
   Genes: WP_091833631.1

50. Formyl-CoA Transferase, EC 2.8.3.16
   Formyl-CoA + Oxalate ⇌ Formate + Oxalyl-CoA  (cytosol)
   Genes: WP_091829724.1 or WP_091832377.1

51. Glycerol-2-phosphate phosphatase, EC 3.1.3.19
   Glycerol 2-phosphate + H2O → Glycerol + Phosphate  (cytosol)
   Genes: WP_091836613.1 or WP_091838901.1

52. Galactarate dehydratase, EC 4.2.1.42
   D-Galactarate → 5-Dehydro-4-deoxy-D-glucarate + H2O  (cytosol)
   Genes: WP_091828485.1 or WP_091830488.1

53. 5-dehydro-4-deoxyglucarate aldolase, EC 4.1.2.20
   5-Dehydro-4-deoxy-D-glucarate → 2-Hydroxy-3-oxopropanoate + Pyruvate  (cytosol)
   Genes: WP_091840930.1

54. Hydroxypyruvate isomerase, EC 5.3.1.22
   Hydroxypyruvate ⇌ 2-Hydroxy-3-oxopropanoate  (cytosol)
   Genes: WP_091839188.1

55. Tartronate semialdehyde reductase, EC 1.1.1.60
   2-Hydroxy-3-oxopropanoate + H+ + NADH ⇌ (R)-Glycerate + NAD+  (cytosol)
   Genes: WP_091829728.1 or WP_091836490.1 or WP_091836492.1

56. L-galactonate oxidoreductase, EC 1.1.1.
   L-Galactonate + NAD+ → H+ + NADH + D-Tagaturonate  (cytosol)
   Genes: WP_091839672.1

57. Glucuronate isomerase (D-galacturonate), EC 5.3.1.12
   D-Galacturonate ⇌ D-Tagaturonate  (cytosol)
   Genes: WP_091836272.1

58. Galactonate dehydratase, EC 4.2.1.6
   D-Galactonate → 2-Dehydro-3-deoxy-D-galactonate + H2O  (cytosol)
   Genes: WP_091834479.1

59. 2-dehydro-3-deoxygalactonokinase, EC 2.7.1.58
   2-Dehydro-3-deoxy-D-galactonate + ATP → 2-Dehydro-3-deoxy-D-galactonate 6-phosphate + ADP + H+  (cytosol)
   Genes: WP_091835594.1

60. A-galactosidase (melibiose), EC 3.2.1.22
   H2O + Melibiose → D-Galactose + D-Glucose  (cytosol)
   Genes: WP_091837879.1

61. Galactokinase, EC 2.7.1.6
   ATP + D-Galactose ⇌ ADP + Alpha-D-Galactose 1-phosphate + H+  (cytosol)
   Genes: WP_091830397.1

62. UDPglucose--hexose-1-phosphate uridylyltransferase, EC 2.7.7.12
   Alpha-D-Galactose 1-phosphate + UDPglucose ⇌ D-Glucose 1-phosphate + UDPgalactose  (cytosol)

63. Phosphoglucomutase, EC 5.4.2.5
   D-Glucose 1-phosphate ⇌ D-Glucose 6-phosphate  (cytosol)
   Genes: WP_091831489.1 or WP_091835335.1 or WP_091835584.1 or WP_091839072.1 or WP_091839443.1

64. Alpha,alpha-trehalose-phosphate synthase (UDP-forming), EC 2.4.1.15
   D-Glucose 6-phosphate + UDPglucose → H+ + Alpha,alpha'-Trehalose 6-phosphate + UDP  (cytosol)
   Genes: WP_091834115.1

65. Trehalose-6-phosphate hydrolase, EC 3.2.1.93
   H2O + Alpha,alpha'-Trehalose 6-phosphate → D-Glucose 6-phosphate + D-Glucose  (cytosol)
   Genes: WP_091842455.1

66. Trehalose-phosphatase, EC 3.1.3.12
   H2O + Alpha,alpha'-Trehalose 6-phosphate → Phosphate + Trehalose  (cytosol)
   Genes: WP_091834115.1 or WP_091834423.1

67. Maltose trehalose isomerase, EC 5.4.99.16
   Trehalose ⇌ Maltose  (cytosol)
   Genes: WP_091841810.1 or WP_091841813.1

68. Amylomaltase (maltotriose), EC 2.4.1.25
   Maltose + Maltotriose → D-Glucose + Maltotetraose  (cytosol)
   Genes: WP_091841827.1

69. Amylomaltase (maltotetraose), EC 2.4.1.25
   Maltose + Maltotetraose → D-Glucose + Maltopentaose  (cytosol)
   Genes: WP_091841827.1

70. Amylomaltase (maltopentaose), EC 2.4.1.25
   Maltose + Maltopentaose → D-Glucose + Maltohexaose  (cytosol)
   Genes: WP_091841827.1

71. Amylomaltase (maltohexaose), EC 2.4.1.25
   Maltose + Maltohexaose → D-Glucose + Maltoheptaose  (cytosol)
   Genes: WP_091841827.1

72. Maltodextrin glucosidase (maltoheptaose), EC 3.2.1.20
   H2O + Maltoheptaose → D-Glucose + Maltohexaose  (cytosol)
   Genes: WP_091837879.1 or WP_091842455.1

73. Maltodextrin glucosidase (maltohexaose), EC 3.2.1.20
   H2O + Maltohexaose → D-Glucose + Maltopentaose  (cytosol)
   Genes: WP_091837879.1 or WP_091842455.1

74. Maltodextrin glucosidase (maltopentaose), EC 3.2.1.74
   H2O + Maltopentaose → D-Glucose + Maltotetraose  (cytosol)
   Genes: WP_091837879.1 or WP_091842455.1

75. Maltodextrin glucosidase (maltotetraose)
   H2O + Maltotetraose → D-Glucose + Maltotriose  (cytosol)
   Genes: WP_091837879.1 or WP_091842455.1

76. Maltodextrin glucosidase (maltotriose), EC 3.2.1.20
   H2O + Maltotriose → D-Glucose + Maltose  (cytosol)
   Genes: WP_091837879.1 or WP_091842455.1

77. Maltooligosyltrehalose synthase (maltotetraose)
   Maltotetraose → Maltosyltrehalose  (cytosol)

78. Maltooligosyltrehalose trehalohydrolase (maltosyltrehalose)
   H2O + Maltosyltrehalose → Maltose + Trehalose  (cytosol)
   Genes: WP_091841818.1

79. Maltooligosyltrehalose synthase (maltopentaose)
   Maltopentaose → Maltotriosyltrehalose  (cytosol)

80. Maltooligosyltrehalose trehalohydrolase (maltotriosyltrehalose)
   H2O + Maltotriosyltrehalose → Maltotriose + Trehalose  (cytosol)
   Genes: WP_091841818.1

81. Maltooligosyltrehalose synthase (maltohexaose)
   Maltohexaose → Maltotetraosyltrehalose  (cytosol)

82. Maltooligosyltrehalose trehalohydrolase (maltotetraosyltrehalose)
   H2O + Maltotetraosyltrehalose → Maltotetraose + Trehalose  (cytosol)
   Genes: WP_091841818.1

83. Maltooligosyltrehalose synthase (maltoheptaose)
   Maltoheptaose → Maltopentaosyltrehalose  (cytosol)

84. Maltooligosyltrehalose trehalohydrolase (maltopentaosyltrehalose)
   H2O + Maltopentaosyltrehalose → Maltopentaose + Trehalose  (cytosol)
   Genes: WP_091841818.1

85. UDPglucose 4-epimerase, EC 5.1.3.2
   UDPglucose ⇌ UDPgalactose  (cytosol)
   Genes: WP_091830395.1 or WP_091832702.1 or WP_091834495.1 or WP_091835717.1 or WP_091835867.1 or WP_091836474.1 or WP_091837809.1

86. Glucarate dehydratase, EC 4.2.1.40
   D-Glucarate → 5-Dehydro-4-deoxy-D-glucarate + H2O  (cytosol)
   Genes: WP_091830019.1

87. Glucuronate isomerase (D-glucuronate), EC 5.3.1.12
   D-Glucuronate ⇌ D-Fructuronate  (cytosol)
   Genes: WP_091836272.1

88. Mannonate oxidoreductase, EC 1.1.1.57
   D-Mannonate + NAD+ ⇌ D-Fructuronate + H+ + NADH  (cytosol)
   Genes: WP_091836284.1

89. Hydroxypyruvate reductase (NADH), EC 1.1.1.81
   H+ + Hydroxypyruvate + NADH → (R)-Glycerate + NAD+  (cytosol)
   Genes: WP_091829253.1 or WP_091835546.1 or WP_091837083.1 or WP_091841442.1

90. Hydroxypyruvate reductase (NADPH), EC 1.1.1.81
   H+ + Hydroxypyruvate + NADPH → (R)-Glycerate + NADP+  (cytosol)
   Genes: WP_091835546.1

91. L-idonate 5-dehydrogenase, EC 1.1.1.366
   5-Dehydro-D-gluconate + H+ + NADH ⇌ L-Idonate + NAD+  (cytosol)
   Genes: WP_091839062.1

92. L-indonate 5-dehydrogenase (NADP), EC 1.1.1.264
   5-Dehydro-D-gluconate + H+ + NADPH → L-Idonate + NADP+  (cytosol)
   Genes: WP_091839062.1

93. Ketoinositol reductase
   Myo-Inositol + NADP+ ⇌ H+ + NADPH + 2-Inosose  (cytosol)
   Genes: WP_091836611.1 or WP_091841606.1

94. B-galactosidase, EC 3.2.1.23
   H2O + Lactose → D-Galactose + D-Glucose  (cytosol)
   Genes: WP_091840348.1

95. B-galactosidase, EC 3.2.1.23
   H2O + Lactose → D-Galactose + D-Glucose  (periplasm)
   Genes: WP_091840348.1

96. Lactaldehyde dehydrogenase, EC 1.2.1.22
   H2O + L-Lactaldehyde + NAD+ → 2 H+ + L-Lactate + NADH  (cytosol)
   Genes: WP_091830341.1 or WP_091836736.1 or WP_091839044.1

97. Lacaldehyde reductase (S-propane-1,2-diol forming), EC 1.1.1.77
   H+ + L-Lactaldehyde + NADH ⇌ (S)-Propane-1,2-diol + NAD+  (cytosol)
   Genes: WP_091836067.1

98. Malate decarboxylating oxidoreductase (decarboxylating), EC 1.1.1.83
   D-Malate + NAD+ → CO2 + NADH + Pyruvate  (cytosol)
   Genes: WP_091831678.1 or WP_091841329.1

99. Methylmalonyl-CoA mutase
   Succinyl-CoA → (S)-Methylmalonyl-CoA  (cytosol)
   Genes: WP_091836140.1

100. Methylmalonyl-CoA epimerase, EC 5.1.99.1
   (R)-Methylmalonyl-CoA ⇌ (S)-Methylmalonyl-CoA  (cytosol)
   Genes: WP_091828999.1 or WP_091829432.1

101. Methylmalonyl-CoA mutase, EC 5.4.99.2
   Succinyl-CoA → (R)-Methylmalonyl-CoA  (cytosol)
   Genes: WP_091836140.1 or WP_091838667.1 or (WP_091831047.1 and WP_091832327.1)

102. D-mannonate hydrolyase, EC 4.2.1.8
   D-Mannonate → 2-Dehydro-3-deoxy-D-gluconate + H2O  (cytosol)
   Genes: WP_091830940.1

103. 2-dehydro-3-deoxygluconokinase, EC 2.7.1.45
   2-Dehydro-3-deoxy-D-gluconate + ATP → 2-Dehydro-3-deoxy-D-gluconate 6-phosphate + ADP + H+  (cytosol)
   Genes: WP_091839144.1

104. Phenylacetate-CoA ligase, EC 6.2.1.30
   ATP + CoA + Phenylacetic acid → AMP + Phenylacetyl-CoA + Diphosphate  (cytosol)
   Genes: WP_091832581.1 or WP_091833183.1

105. Ring 1,2-phenylacetyl-CoA epoxidase (NADPH)
   H+ + NADPH + O2 + Phenylacetyl-CoA → H2O + NADP+ + Ring 1,2-epoxyphenylacetyl-CoA  (cytosol)
   Genes: WP_038360406.1 and WP_091829802.1 and WP_091833165.1 and WP_091833168.1 and WP_091833171.1

106. Ring 1,2-epoxyphenylacetyl-CoA isomerase (oxepin-CoA forming)
   Ring 1,2-epoxyphenylacetyl-CoA ⇌ 2-oxepin-2(3H)-ylideneacetyl-CoA  (cytosol)
   Genes: WP_091833189.1

107. Oxepin-CoA hydrolase/ 3-oxo-5,6-dehydrosuberyl-CoA semialdehyde dehydrogenase (NADP+)
   2-oxepin-2(3H)-ylideneacetyl-CoA + 2 H2O + NADP+ → 3-oxo-5,6-dehydrosuberyl-CoA + 2 H+ + NADPH  (cytosol)
   Genes: WP_091833177.1

108. 3-oxo-5,6-dehydrosuberyl-CoA thiolase, EC 2.3.1.223
   3-oxo-5,6-dehydrosuberyl-CoA + CoA → 2,3-dehydroadipyl-CoA + Acetyl-CoA  (cytosol)
   Genes: WP_091833162.1 and WP_091833189.1

109. 2,3-dehydroadipyl-CoA hydratase, EC 4.2.1.17
   2,3-dehydroadipyl-CoA + H2O ⇌ (3S)-3-Hydroxyadipyl-CoA  (cytosol)
   Genes: WP_091829991.1 or WP_091830277.1

110. 3-hydroxyadipyl-CoA dehydrogenase (NAD+), EC 1.1.1.35
   (3S)-3-Hydroxyadipyl-CoA + NAD+ ⇌ H+ + NADH + 3-Oxoadipyl-CoA  (cytosol)

111. Phosphoglycolate phosphatase, EC 3.1.3.18
   2-Phosphoglycolate + H2O → Glycolate + Phosphate  (cytosol)
   Genes: WP_091830772.1 or WP_091832097.1 or WP_091834328.1 or WP_091835335.1 or WP_091840601.1 or WP_091842194.1

112. Glycolate oxidase
   Glycolate + Ubiquinone-8 → Glyoxylate + Ubiquinol-8  (cytosol)
   Genes: (WP_091831284.1 and WP_091832365.1) or (WP_091831284.1 and WP_091831288.1 and WP_091832365.1)

113. Glycolate oxidase
   Glycolate + Menaquinone 8 → Glyoxylate + Menaquinol 8  (cytosol)
   Genes: (WP_091831284.1 and WP_091832365.1) or (WP_091831284.1 and WP_091831288.1 and WP_091832365.1)

114. Glycolate oxidase
   2-Demethylmenaquinone 8 + Glycolate → 2-Demethylmenaquinol 8 + Glyoxylate  (cytosol)
   Genes: (WP_091831284.1 and WP_091832365.1) or (WP_091831284.1 and WP_091831288.1 and WP_091832365.1)

115. Phosphomannomutase, EC 5.4.2.8
   D-Mannose 1-phosphate ⇌ D-Mannose 6-phosphate  (cytosol)
   Genes: WP_091835584.1

116. Mannose 6-phosphate phosphatase
   H2O + D-Mannose 6-phosphate → D-Mannose + Phosphate  (cytosol)
   Genes: WP_091831933.1

117. Hexokinase (D-mannose:ATP), EC 2.7.1.7
   ATP + D-Mannose → ADP + H+ + D-Mannose 6-phosphate  (cytosol)

118. Sucrose hydrolyzing enzyme, EC 3.2.1.48
   H2O + Sucrose → D-Fructose + D-Glucose  (cytosol)
   Genes: WP_091842455.1

119. Hexokinase (D-fructose:ATP), EC 2.7.1.4
   ATP + D-Fructose → ADP + D-Fructose 6-phosphate + H+  (cytosol)
   Genes: WP_091836834.1 or WP_091837904.1

120. Uridine hydrolase, EC 3.2.2.3
   H2O + Uridine → D-Ribose + Uracil  (cytosol)
   Genes: WP_091834522.1

121. Xylose isomerase, EC 5.3.1.5
   D-Xylose ⇌ D-Xylulose  (cytosol)

122. Xylulokinase, EC 2.7.1.17
   ATP + D-Xylulose → ADP + H+ + D-Xylulose 5-phosphate  (cytosol)
   Genes: WP_091834538.1

123. L-ribulose-phosphate 4-epimerase, EC 5.1.3.4
   L-Ribulose 5-phosphate ⇌ D-Xylulose 5-phosphate  (cytosol)
   Genes: WP_091829769.1

124. L-xylulokinase, EC 2.7.1.53
   ATP + L-Xylulose → ADP + H+ + L-Xylulose 5-phosphate  (cytosol)

125. L-xylulose 5-phosphate 3-epimerase, EC 5.1.3.22
   L-Xylulose 5-phosphate → L-Ribulose 5-phosphate  (cytosol)
   Genes: WP_091837823.1

126. Gamma-glutamyl-gamma aminobutyric acid dehydrogenase, EC 1.2.1.-
   Gamma-glutamyl-gamma-butyraldehyde + H2O + NADP+ ⇌ Gamma-glutamyl-gamma aminobutyric acid + 2 H+ + NADPH  (cytosol)
   Genes: WP_091830341.1

127. Gamma-glutamyl-gamma-aminobutyric acid hydrolase, EC 3.5.1.94
   Gamma-glutamyl-gamma aminobutyric acid + H2O → 4-Aminobutanoate + L-Glutamate  (cytosol)

128. Gamma glutamyl putrescine synthase, EC 6.3.1.11
   ATP + L-Glutamate + Putrescine → ADP + Gamma-glutamyl-putrescine + H+ + Phosphate  (cytosol)

129. Gamma glutamyl putrescine oxidase
   Gamma-glutamyl-putrescine + H2O + O2 → Gamma-glutamyl-gamma-butyraldehyde + Hydrogen peroxide + Ammonium  (cytosol)
   Genes: WP_091830350.1 or WP_091830357.1 or WP_091840784.1

Genes: WP_091840928.1, WP_091830715.1, WP_091841973.1, WP_091839065.1, WP_091834267.1, WP_091836325.1, WP_091831374.1, WP_091832553.1, WP_091834522.1, WP_091838878.1, WP_091836067.1, WP_091839044.1, WP_091842130.1, WP_091830341.1, WP_091832101.1, WP_091834078.1, WP_091836736.1, WP_091837168.1, WP_091838577.1, WP_091836243.1, WP_091835329.1, WP_091839398.1, WP_091841827.1, WP_091836912.1, WP_091835495.1, WP_091828506.1, WP_091829035.1, WP_091837927.1, WP_091839507.1, WP_091841129.1, WP_091841693.1, WP_091835594.1, WP_091839144.1, WP_091829991.1, WP_091830277.1, WP_091840930.1, WP_091843191.1, WP_091835591.1, WP_091835540.1, WP_091833631.1, WP_091829724.1, WP_091832377.1, WP_091836613.1, WP_091838901.1, WP_091836331.1, WP_091838883.1, WP_091828485.1, WP_091830488.1, WP_091839672.1, WP_091834479.1, WP_091830397.1, WP_091837879.1, WP_091830350.1, WP_091830357.1, WP_091840784.1, WP_091830019.1, WP_091831284.1, WP_091832365.1, WP_091831288.1, WP_091829808.1, WP_091830433.1, WP_091836272.1, WP_091836834.1, WP_091837904.1, WP_091828608.1, WP_091839188.1, WP_091829253.1, WP_091835546.1, WP_091837083.1, WP_091841442.1, WP_091839062.1, WP_091836611.1, WP_091841606.1, WP_091840348.1, WP_091831678.1, WP_091841329.1, WP_091842457.1, WP_091836284.1, WP_091836760.1, WP_091843818.1, WP_091843113.1, WP_091842455.1, WP_091828999.1, WP_091829432.1, WP_091836140.1, WP_091838667.1, WP_091831047.1, WP_091832327.1, WP_091831933.1, WP_091830940.1, WP_091841818.1, WP_091841810.1, WP_091841813.1, WP_091838145.1, WP_091833177.1, WP_091833162.1, WP_091833189.1, WP_038360406.1, WP_091829802.1, WP_091833165.1, WP_091833168.1, WP_091833171.1, WP_091832581.1, WP_091833183.1, WP_091830772.1, WP_091832097.1, WP_091834328.1, WP_091835335.1, WP_091840601.1, WP_091842194.1, WP_091831489.1, WP_091835584.1, WP_091839072.1, WP_091839443.1, WP_091833983.1, WP_091829751.1, WP_091829769.1, WP_091834115.1, WP_091834423.1, WP_091829728.1, WP_091836490.1, WP_091836492.1, WP_091830395.1, WP_091832702.1, WP_091834495.1, WP_091835717.1, WP_091835867.1, WP_091836474.1, WP_091837809.1, WP_091837823.1, WP_091834538.1

Subsystem: Alternate Carbon Metabolism